A KEGG organism pathway
Organism: Anatilimnocola aquadivae NA78
Derived from the reference map by orthology, which does not show that the pathway is active here.
Only part of this genome's gene assignments is listed here.

Reactions:
* Sulfate <=> Adenylyl sulfate. ATP + Sulfate <=> Diphosphate + Adenylyl sulfate (R00529, EC 2.7.7.4). Catalysed by sulfate adenylyltransferase subunit 2: cysD (NA78x_001001).
* Methanethiol => Dimethyl sulfide. S-Adenosyl-L-methionine + Methanethiol <=> S-Adenosyl-L-homocysteine + Dimethyl sulfide (R11546, EC 2.1.1.334). Catalysed by methanethiol S-methyltransferase: mddA (NA78x_004225).

Name of this pathway: Sulfur metabolism - Anatilimnocola aquadivae NA78
KEGG pathway aaqd00920
Class: Metabolism > Energy metabolism
